ecModel_batch (Yeast-Species-GEMs, ec_Kluyveromyces_lactis_GEM): Terpenoid backbone biosynthesis
Organism: Kluyveromyces lactis
84 reactions and 14 genes.

1. trans-pentaprenyltranstransferase, EC 2.5.1.-
   isopentenyl diphosphate + pentaprenyl diphosphate -> diphosphate + hexaprenyl diphosphate  (mitochondrion)
   Genes: COQ1

2. acetyl-CoA C-acetyltransferase, EC 2.3.1.9
   2 acetyl-CoA -> acetoacetyl-CoA + CoA  (cytoplasm)
   Genes: ERG10

3. acetyl-CoA C-acetyltransferase (reversible), EC 2.3.1.9
   acetoacetyl-CoA + CoA -> 2 acetyl-CoA  (cytoplasm)
   Genes: ERG10

4. hydroxymethylglutaryl CoA synthase (No1)
   acetoacetyl-CoA + acetyl-CoA + H2O + 8.33334e-06 prot_Q6CRB0 -> 3-hydroxy-3-methylglutaryl-CoA + CoA + H+  (cytoplasm)
   Genes: ERG13

5. hydroxymethylglutaryl CoA reductase (No1)
   3-hydroxy-3-methylglutaryl-CoA + 2 H+ + 2 NADPH + 1.15741e-05 prot_Q6CWE9 -> (R)-mevalonate + CoA + 2 NADP(+)  (cytoplasm)
   Genes: HMG1

6. mevalonate kinase (atp) (No1)
   (R)-mevalonate + ATP + 1.2684e-05 prot_Q6CU57 -> (R)-5-phosphomevalonic acid + ADP + H+  (cytoplasm)
   Genes: ERG12

7. phosphomevalonate kinase (No1)
   (R)-5-phosphomevalonic acid + ATP + 8.1699e-05 prot_Q6CU75 -> (R)-5-diphosphomevalonic acid + ADP  (cytoplasm)
   Genes: ERG8

8. mevalonate pyrophoshate decarboxylase (No1)
   (R)-5-diphosphomevalonic acid + ATP + 5.6689e-05 prot_Q6CKJ1 -> ADP + CO2 + isopentenyl diphosphate + phosphate  (cytoplasm)
   Genes: MVD1

9. farnesyltranstransferase, EC 2.5.1.-, 2.5.1.1, 2.5.1.10, 2.5.1.29
   farnesyl diphosphate + isopentenyl diphosphate -> geranylgeranyl diphosphate + diphosphate  (cytoplasm)
   Genes: BTS1

10. isopentenyl-diphosphate D-isomerase, EC 5.3.3.2
   isopentenyl diphosphate -> prenyl diphosphate(3-)  (cytoplasm)
   Genes: IDI1

11. isopentenyl-diphosphate D-isomerase (reversible), EC 5.3.3.2
   prenyl diphosphate(3-) -> isopentenyl diphosphate  (cytoplasm)
   Genes: IDI1

12. dimethylallyltranstransferase (No1)
   isopentenyl diphosphate + prenyl diphosphate(3-) + 0.00025253 prot_P49349 -> diphosphate + geranyl diphosphate  (cytoplasm)
   Genes: ERG20

13. geranyltranstransferase (No1)
   geranyl diphosphate + isopentenyl diphosphate + 0.00025253 prot_P49349 -> farnesyl diphosphate + diphosphate  (cytoplasm)
   Genes: ERG20

14. mevalonate kinase (ctp) (No1)
   (R)-mevalonate + CTP + 1.2684e-05 prot_Q6CU57 -> (R)-5-phosphomevalonic acid + CDP + H+  (cytoplasm)
   Genes: ERG12

15. mevalonate kinase (gtp) (No1)
   (R)-mevalonate + GTP + 1.2684e-05 prot_Q6CU57 -> (R)-5-phosphomevalonic acid + GDP + H+  (cytoplasm)
   Genes: ERG12

16. mevalonate kinase (UTP) (No1)
   (R)-mevalonate + UTP + 1.2684e-05 prot_Q6CU57 -> (R)-5-phosphomevalonic acid + H+ + UDP  (cytoplasm)
   Genes: ERG12

17. acetyl-CoA C-acetyltransferase, EC 2.3.1.9
   2 acetyl-CoA -> acetoacetyl-CoA + CoA  (mitochondrion)
   Genes: ERG10

18. acetyl-CoA C-acetyltransferase (reversible), EC 2.3.1.9
   acetoacetyl-CoA + CoA -> 2 acetyl-CoA  (mitochondrion)
   Genes: ERG10

19. hydroxymethylglutaryl CoA synthase (No1)
   acetoacetyl-CoA [mitochondrion] + acetyl-CoA [mitochondrion] + H2O [mitochondrion] + 8.33334e-06 prot_Q6CRB0 [cytoplasm] -> 3-hydroxy-3-methylglutaryl-CoA [mitochondrion] + CoA [mitochondrion] + H+ [mitochondrion]
   Genes: ERG13

20. CAAX farnesyltransferase (No1)
   4-hydroxybenzoate + nonaprenyl diphosphate + 0.0023148 prot_Q6CKY4 + 0.0023148 prot_Q6CMS8 -> diphosphate + 2 H+ + nonaprenyl 4-hydroxybenzoate  (cytoplasm)
   Genes: RAM1 and RAM2

21. CAAX farnesyltransferase (reversible) (No1)
   diphosphate + 2 H+ + nonaprenyl 4-hydroxybenzoate + 0.0023148 prot_Q6CKY4 + 0.0023148 prot_Q6CMS8 -> 4-hydroxybenzoate + nonaprenyl diphosphate  (cytoplasm)
   Genes: RAM1 and RAM2

22. cis-prenyltransferase step 01 (arm)
   farnesyl diphosphate + isopentenyl diphosphate -> pmet_r_0281  (lipid particle)
   Genes: RER2 or SRT1

23. cis-prenyltransferase step 01 (No1)
   pmet_r_0281 [lipid particle] + 8.4175e-05 prot_Q6CMW4 [cytoplasm] -> diphosphate [lipid particle] + geranylgeranyl diphosphate [lipid particle]
   Genes: RER2

24. cis-prenyltransferase step 02 (arm)
   geranylgeranyl diphosphate + isopentenyl diphosphate -> pmet_r_0282  (lipid particle)
   Genes: RER2 or SRT1

25. cis-prenyltransferase step 02 (No1)
   0.00081699 prot_Q6CMW4 [cytoplasm] + pmet_r_0282 [lipid particle] -> diphosphate [lipid particle] + pentaprenyl diphosphate [lipid particle]
   Genes: RER2

26. cis-prenyltransferase step 03 (arm)
   isopentenyl diphosphate + pentaprenyl diphosphate -> pmet_r_0283  (lipid particle)
   Genes: RER2 or SRT1

27. cis-prenyltransferase step 03 (No1)
   0.0075075 prot_Q6CMW4 [cytoplasm] + pmet_r_0283 [lipid particle] -> diphosphate [lipid particle] + hexaprenyl diphosphate [lipid particle]
   Genes: RER2

28. cis-prenyltransferase step 04 (arm)
   hexaprenyl diphosphate + isopentenyl diphosphate -> pmet_r_0284  (lipid particle)
   Genes: RER2 or SRT1

29. cis-prenyltransferase step 04 (No1)
   0.0075075 prot_Q6CMW4 [cytoplasm] + pmet_r_0284 [lipid particle] -> diphosphate [lipid particle] + heptaprenyl diphosphate [lipid particle]
   Genes: RER2

30. cis-prenyltransferase step 05 (arm)
   heptaprenyl diphosphate + isopentenyl diphosphate -> pmet_r_0285  (lipid particle)
   Genes: RER2 or SRT1

31. cis-prenyltransferase step 05 (No1)
   0.0075075 prot_Q6CMW4 [cytoplasm] + pmet_r_0285 [lipid particle] -> diphosphate [lipid particle] + octaprenyl diphosphate [lipid particle]
   Genes: RER2

32. cis-prenyltransferase step 06 (arm)
   isopentenyl diphosphate + octaprenyl diphosphate -> pmet_r_0286  (lipid particle)
   Genes: RER2 or SRT1

33. cis-prenyltransferase step 06 (No1)
   0.0075075 prot_Q6CMW4 [cytoplasm] + pmet_r_0286 [lipid particle] -> diphosphate [lipid particle] + nonaprenyl diphosphate [lipid particle]
   Genes: RER2

34. cis-prenyltransferase step 07 (arm)
   isopentenyl diphosphate + nonaprenyl diphosphate -> pmet_r_0287  (lipid particle)
   Genes: RER2 or SRT1

35. cis-prenyltransferase step 07 (No1)
   0.0075075 prot_Q6CMW4 [cytoplasm] + pmet_r_0287 [lipid particle] -> decaprenyl diphosphate [lipid particle] + diphosphate [lipid particle]
   Genes: RER2

36. cis-prenyltransferase step 08 (arm)
   decaprenyl diphosphate + isopentenyl diphosphate -> pmet_r_0288  (lipid particle)
   Genes: RER2 or SRT1

37. cis-prenyltransferase step 08 (No1)
   0.0075075 prot_Q6CMW4 [cytoplasm] + pmet_r_0288 [lipid particle] -> diphosphate [lipid particle] + undecaprenyl diphosphate [lipid particle]
   Genes: RER2

38. cis-prenyltransferase step 09 (arm)
   isopentenyl diphosphate + undecaprenyl diphosphate -> pmet_r_0289  (lipid particle)
   Genes: RER2 or SRT1

39. cis-prenyltransferase step 09 (No1)
   0.0075075 prot_Q6CMW4 [cytoplasm] + pmet_r_0289 [lipid particle] -> diphosphate [lipid particle] + dodecaprenyl diphosphate [lipid particle]
   Genes: RER2

40. cis-prenyltransferase step 10 (arm)
   dodecaprenyl diphosphate + isopentenyl diphosphate -> pmet_r_0290  (lipid particle)
   Genes: RER2 or SRT1

41. cis-prenyltransferase step 10 (No1)
   0.0075075 prot_Q6CMW4 [cytoplasm] + pmet_r_0290 [lipid particle] -> diphosphate [lipid particle] + tridecaprenyl diphosphate [lipid particle]
   Genes: RER2

42. cis-prenyltransferase step 11 (arm)
   isopentenyl diphosphate + tridecaprenyl diphosphate -> pmet_r_0291  (lipid particle)
   Genes: RER2 or SRT1

43. cis-prenyltransferase step 11 (No1)
   0.0075075 prot_Q6CMW4 [cytoplasm] + pmet_r_0291 [lipid particle] -> diphosphate [lipid particle] + tetradecaprenyl diphosphate [lipid particle]
   Genes: RER2

44. cis-prenyltransferase step 12 (arm)
   isopentenyl diphosphate + tetradecaprenyl diphosphate -> pmet_r_0292  (lipid particle)
   Genes: RER2 or SRT1

45. cis-prenyltransferase step 12 (No1)
   0.0075075 prot_Q6CMW4 [cytoplasm] + pmet_r_0292 [lipid particle] -> diphosphate [lipid particle] + pentadecaprenyl diphosphate [lipid particle]
   Genes: RER2

46. cis-prenyltransferase step 13 (arm)
   isopentenyl diphosphate + pentadecaprenyl diphosphate -> pmet_r_0293  (lipid particle)
   Genes: RER2 or SRT1

47. cis-prenyltransferase step 13 (No1)
   0.0075075 prot_Q6CMW4 [cytoplasm] + pmet_r_0293 [lipid particle] -> diphosphate [lipid particle] + hexadecaprenyl diphosphate [lipid particle]
   Genes: RER2

48. cis-prenyltransferase step 14 (arm)
   hexadecaprenyl diphosphate + isopentenyl diphosphate -> pmet_r_0294  (lipid particle)
   Genes: RER2 or SRT1

49. cis-prenyltransferase step 14 (No1)
   0.0075075 prot_Q6CMW4 [cytoplasm] + pmet_r_0294 [lipid particle] -> diphosphate [lipid particle] + heptadecaprenyl diphosphate [lipid particle]
   Genes: RER2

50. cis-prenyltransferase step 15 (arm)
   heptadecaprenyl diphosphate + isopentenyl diphosphate -> pmet_r_0295  (lipid particle)
   Genes: RER2 or SRT1

51. cis-prenyltransferase step 15 (No1)
   0.0075075 prot_Q6CMW4 [cytoplasm] + pmet_r_0295 [lipid particle] -> diphosphate [lipid particle] + octadecaprenyl diphosphate [lipid particle]
   Genes: RER2

52. cis-prenyltransferase step 16 (arm)
   isopentenyl diphosphate + octadecaprenyl diphosphate -> pmet_r_0296  (lipid particle)
   Genes: RER2 or SRT1

53. cis-prenyltransferase step 16 (No1)
   0.0075075 prot_Q6CMW4 [cytoplasm] + pmet_r_0296 [lipid particle] -> diphosphate [lipid particle] + nonadecaprenyl diphosphate [lipid particle]
   Genes: RER2

54. cis-prenyltransferase step 17 (arm)
   isopentenyl diphosphate + nonadecaprenyl diphosphate -> pmet_r_0297  (lipid particle)
   Genes: RER2 or SRT1

55. cis-prenyltransferase step 17 (No1)
   0.0075075 prot_Q6CMW4 [cytoplasm] + pmet_r_0297 [lipid particle] -> diphosphate [lipid particle] + icosaprenyl diphosphate [lipid particle]
   Genes: RER2

56. cis-prenyltransferase step 18 (arm)
   icosaprenyl diphosphate + isopentenyl diphosphate -> pmet_r_0298  (lipid particle)
   Genes: RER2 or SRT1

57. cis-prenyltransferase step 18 (No1)
   0.0075075 prot_Q6CMW4 [cytoplasm] + pmet_r_0298 [lipid particle] -> diphosphate [lipid particle] + henicosaprenyl diphosphate [lipid particle]
   Genes: RER2

58. cis-prenyltransferase step 19 (arm)
   henicosaprenyl diphosphate + isopentenyl diphosphate -> pmet_r_0299  (lipid particle)
   Genes: RER2 or SRT1

59. cis-prenyltransferase step 19 (No1)
   0.0075075 prot_Q6CMW4 [cytoplasm] + pmet_r_0299 [lipid particle] -> diphosphate [lipid particle] + docosaprenyl diphosphate [lipid particle]
   Genes: RER2

60. cis-prenyltransferase step 19 (No2)
   0.0075075 prot_Q6CVD6 [cytoplasm] + pmet_r_0299 [lipid particle] -> diphosphate [lipid particle] + docosaprenyl diphosphate [lipid particle]
   Genes: SRT1

61. cis-prenyltransferase step 18 (No2)
   0.0075075 prot_Q6CVD6 [cytoplasm] + pmet_r_0298 [lipid particle] -> diphosphate [lipid particle] + henicosaprenyl diphosphate [lipid particle]
   Genes: SRT1

62. cis-prenyltransferase step 17 (No2)
   0.0075075 prot_Q6CVD6 [cytoplasm] + pmet_r_0297 [lipid particle] -> diphosphate [lipid particle] + icosaprenyl diphosphate [lipid particle]
   Genes: SRT1

63. cis-prenyltransferase step 16 (No2)
   0.0075075 prot_Q6CVD6 [cytoplasm] + pmet_r_0296 [lipid particle] -> diphosphate [lipid particle] + nonadecaprenyl diphosphate [lipid particle]
   Genes: SRT1

64. cis-prenyltransferase step 15 (reversible) (arm)
   diphosphate + octadecaprenyl diphosphate -> pmet_r_0295_REV  (lipid particle)
   Genes: RER2 or SRT1

65. cis-prenyltransferase step 15 (reversible) (No1)
   8.4175e-05 prot_Q6CMW4 [cytoplasm] + pmet_r_0295_REV [lipid particle] -> heptadecaprenyl diphosphate [lipid particle] + isopentenyl diphosphate [lipid particle]
   Genes: RER2

66. cis-prenyltransferase step 14 (reversible) (arm)
   diphosphate + heptadecaprenyl diphosphate -> pmet_r_0294_REV  (lipid particle)
   Genes: RER2 or SRT1

67. cis-prenyltransferase step 14 (reversible) (No1)
   8.4175e-05 prot_Q6CMW4 [cytoplasm] + pmet_r_0294_REV [lipid particle] -> hexadecaprenyl diphosphate [lipid particle] + isopentenyl diphosphate [lipid particle]
   Genes: RER2

68. cis-prenyltransferase step 14 (reversible) (No2)
   8.4175e-05 prot_Q6CVD6 [cytoplasm] + pmet_r_0294_REV [lipid particle] -> hexadecaprenyl diphosphate [lipid particle] + isopentenyl diphosphate [lipid particle]
   Genes: SRT1

69. cis-prenyltransferase step 15 (reversible) (No2)
   8.4175e-05 prot_Q6CVD6 [cytoplasm] + pmet_r_0295_REV [lipid particle] -> heptadecaprenyl diphosphate [lipid particle] + isopentenyl diphosphate [lipid particle]
   Genes: SRT1

70. cis-prenyltransferase step 15 (No2)
   0.0075075 prot_Q6CVD6 [cytoplasm] + pmet_r_0295 [lipid particle] -> diphosphate [lipid particle] + octadecaprenyl diphosphate [lipid particle]
   Genes: SRT1

71. cis-prenyltransferase step 14 (No2)
   0.0075075 prot_Q6CVD6 [cytoplasm] + pmet_r_0294 [lipid particle] -> diphosphate [lipid particle] + heptadecaprenyl diphosphate [lipid particle]
   Genes: SRT1

72. cis-prenyltransferase step 13 (No2)
   0.0075075 prot_Q6CVD6 [cytoplasm] + pmet_r_0293 [lipid particle] -> diphosphate [lipid particle] + hexadecaprenyl diphosphate [lipid particle]
   Genes: SRT1

73. cis-prenyltransferase step 12 (No2)
   0.0075075 prot_Q6CVD6 [cytoplasm] + pmet_r_0292 [lipid particle] -> diphosphate [lipid particle] + pentadecaprenyl diphosphate [lipid particle]
   Genes: SRT1

74. cis-prenyltransferase step 11 (No2)
   0.0075075 prot_Q6CVD6 [cytoplasm] + pmet_r_0291 [lipid particle] -> diphosphate [lipid particle] + tetradecaprenyl diphosphate [lipid particle]
   Genes: SRT1

75. cis-prenyltransferase step 10 (No2)
   0.0075075 prot_Q6CVD6 [cytoplasm] + pmet_r_0290 [lipid particle] -> diphosphate [lipid particle] + tridecaprenyl diphosphate [lipid particle]
   Genes: SRT1

76. cis-prenyltransferase step 09 (No2)
   0.0075075 prot_Q6CVD6 [cytoplasm] + pmet_r_0289 [lipid particle] -> diphosphate [lipid particle] + dodecaprenyl diphosphate [lipid particle]
   Genes: SRT1

77. cis-prenyltransferase step 08 (No2)
   0.0075075 prot_Q6CVD6 [cytoplasm] + pmet_r_0288 [lipid particle] -> diphosphate [lipid particle] + undecaprenyl diphosphate [lipid particle]
   Genes: SRT1

78. cis-prenyltransferase step 07 (No2)
   0.0075075 prot_Q6CVD6 [cytoplasm] + pmet_r_0287 [lipid particle] -> decaprenyl diphosphate [lipid particle] + diphosphate [lipid particle]
   Genes: SRT1

79. cis-prenyltransferase step 06 (No2)
   0.0075075 prot_Q6CVD6 [cytoplasm] + pmet_r_0286 [lipid particle] -> diphosphate [lipid particle] + nonaprenyl diphosphate [lipid particle]
   Genes: SRT1

80. cis-prenyltransferase step 05 (No2)
   0.0075075 prot_Q6CVD6 [cytoplasm] + pmet_r_0285 [lipid particle] -> diphosphate [lipid particle] + octaprenyl diphosphate [lipid particle]
   Genes: SRT1

81. cis-prenyltransferase step 04 (No2)
   0.0075075 prot_Q6CVD6 [cytoplasm] + pmet_r_0284 [lipid particle] -> diphosphate [lipid particle] + heptaprenyl diphosphate [lipid particle]
   Genes: SRT1

82. cis-prenyltransferase step 03 (No2)
   0.0075075 prot_Q6CVD6 [cytoplasm] + pmet_r_0283 [lipid particle] -> diphosphate [lipid particle] + hexaprenyl diphosphate [lipid particle]
   Genes: SRT1

83. cis-prenyltransferase step 02 (No2)
   0.00081699 prot_Q6CVD6 [cytoplasm] + pmet_r_0282 [lipid particle] -> diphosphate [lipid particle] + pentaprenyl diphosphate [lipid particle]
   Genes: SRT1

84. cis-prenyltransferase step 01 (No2)
   pmet_r_0281 [lipid particle] + 8.4175e-05 prot_Q6CVD6 [cytoplasm] -> diphosphate [lipid particle] + geranylgeranyl diphosphate [lipid particle]
   Genes: SRT1

Genes: ERG10, BTS1, IDI1, COQ1, RAM1, RAM2, RER2, SRT1, ERG20, HMG1, ERG13, ERG12, MVD1, ERG8